protein N-glycosylation initial phase (eukaryotic)

Organism: Brassica oleracea var. capitata
Source: Boleracea_capitataCyc enzyme list, placed on PMN pathways by enzyme name (computationally predicted pathway/genome database)

Reaction steps:
1. a dolichyl phosphate + UDP-N-acetyl-α-D-glucosamine => N-acetyl-α-D-glucosaminyl-diphosphodolichol + UMP (EC 2.7.8.15; 2.7.8.15-RXN)
   no enzyme is linked to this step in the database
2. N-acetyl-α-D-glucosaminyl-diphosphodolichol + UDP-N-acetyl-α-D-glucosamine => N-acetyl-β-D-glucosaminyl-(1→4)-N-acetyl-α-D-glucosaminyl-diphosphodolichol + H+ + UDP (EC 2.4.1.141; 2.4.1.141-RXN)
   no enzyme is linked to this step in the database
3. N-acetyl-β-D-glucosaminyl-(1→4)-N-acetyl-α-D-glucosaminyl-diphosphodolichol + GDP-α-D-mannose => β-D-Man-(1→4)-β-D-GlcNAc-(1→4)-α-D-GlcNAc-diphosphodolichol + H+ + GDP (EC 2.4.1.142; 2.4.1.142-RXN)
   enzyme: chitobiosyldiphosphodolichol beta-mannosyltransferase, encoded by Bol009817, Bol038238
4. β-D-Man-(1→4)-β-D-GlcNAc-(1→4)-α-D-GlcNAc-diphosphodolichol + GDP-α-D-mannose => α-D-Man-(1→3)-β-D-Man-(1→4)-β-D-GlcNAc-(1→4)-α-D-GlcNAc-diphosphodolichol + H+ + GDP (EC 2.4.1.132; RXN-5462)
   enzyme: GDP-Man:Man1GlcNAc2-PP-dolichol alpha-1,3-mannosyltransferase, encoded by Bol035208, Bol026883, Bol038481
5. α-D-Man-(1→3)-β-D-Man-(1→4)-β-D-GlcNAc-(1→4)-α-D-GlcNAc-diphosphodolichol + GDP-α-D-mannose => α-D-Man-(1→3)-[α-D-Man-(1→6)]-α-D-Man-(1→4)-β-D-GlcNAc-(1→4)-α-D-GlcNAc-diphosphodolichol + H+ + GDP (EC 2.4.1.257; RXN-5463)
   enzyme: GDP-Man:Man2GlcNAc2-PP-dolichol alpha-1,6-mannosyltransferase, encoded by Bol035208, Bol026883, Bol038481
6. α-D-Man-(1→3)-[α-D-Man-(1→6)]-α-D-Man-(1→4)-β-D-GlcNAc-(1→4)-α-D-GlcNAc-diphosphodolichol + 2 GDP-α-D-mannose => α-D-Man-(1→2)-α-D-Man-(1→2)-α-D-Man-(1→3)-[α-D-Man-(1→6)]-β-D-Man-(1→4)-β-D-GlcNAc-(1→4)-α-D-GlcNAc-diphosphodolichol + 2 GDP + 2 H+ (EC 2.4.1.131; RXN-5464)
   no enzyme is linked to this step in the database
7. α-D-Man-(1→2)-α-D-Man-(1→2)-α-D-Man-(1→3)-[α-D-Man-(1→6)]-β-D-Man-(1→4)-β-D-GlcNAc-(1→4)-α-D-GlcNAc-diphosphodolichol [in] => α-D-Man-(1→2)-α-D-Man-(1→2)-α-D-Man-(1→3)-[α-D-Man-(1→6)]-β-D-Man-(1→4)-β-D-GlcNAc-(1→4)-α-D-GlcNAc-diphosphodolichol [out] (RXN-16592)
   no enzyme is linked to this step in the database
8. GDP-α-D-mannose + a dolichyl phosphate => a dolichyl β-D-mannosyl phosphate + GDP (EC 2.4.1.83; 2.4.1.83-RXN)
   no enzyme is linked to this step in the database
9. a dolichyl β-D-mannosyl phosphate [in] => a dolichyl β-D-mannosyl phosphate [out] (RXN-16594)
   no enzyme is linked to this step in the database
10. α-D-Man-(1→2)-α-D-Man-(1→2)-α-D-Man-(1→3)-[α-D-Man-(1→6)]-β-D-Man-(1→4)-β-D-GlcNAc-(1→4)-α-D-GlcNAc-diphosphodolichol + a dolichyl β-D-mannosyl phosphate => α-D-Man-(1→2)-α-D-Man-(1→2)-α-D-Man-(1→3)-[α-D-Man-(1→3)-α-D-Man-(1→6)]-β-D-Man-(1→4)-β-D-GlcNAc-(1→4)-α-D-GlcNAc-diphosphodolichol + a dolichyl phosphate + H+ (EC 2.4.1.258; RXN-5466)
   enzyme: dolichyl-P-Man:Man5GlcNAc2-PP-dolichol alpha-1,3-mannosyltransferase, encoded by Bol029636
   follows step 7
11. α-D-Man-(1→2)-α-D-Man-(1→2)-α-D-Man-(1→3)-[α-D-Man-(1→3)-α-D-Man-(1→6)]-β-D-Man-(1→4)-β-D-GlcNAc-(1→4)-α-D-GlcNAc-diphosphodolichol + a dolichyl β-D-mannosyl phosphate => α-D-Man-(1→2)-α-D-Man-(1→2)-α-D-Man-(1→3)-[α-D-Man-(1→2)-α-D-Man-(1→3)-α-D-Man-(1→6)]-β-D-Man-(1→4)-β-D-GlcNAc-(1→4)-α-D-GlcNAc-diphosphodolichol + a dolichyl phosphate + H+ (EC 2.4.1.259; RXN-5467)
   enzyme: (mannosyl)6-(N-acetylglucosaminyl)2-diphosphodolichol:dolichyl beta-D-mannosyl phosphate mannosyl transferase, encoded by Bol029288, Bol038262, Bol021199
12. α-D-Man-(1→2)-α-D-Man-(1→2)-α-D-Man-(1→3)-[α-D-Man-(1→2)-α-D-Man-(1→3)-α-D-Man-(1→6)]-β-D-Man-(1→4)-β-D-GlcNAc-(1→4)-α-D-GlcNAc-diphosphodolichol + a dolichyl β-D-mannosyl phosphate => α-D-Man-a-(1→2)-α-D-Man-(1→2)-α-D-Man-(1→3)-[α-D-Man-(1→2)-α-D-Man-(1→3)-[α-D-Man-(1→6)]-α-D-Man-(1→6)]-β-D-Man-(1→4)-β-D-GlcNAc-(1→4)-α-D-GlcNAc-diphosphodolichol + a dolichyl phosphate + H+ (EC 2.4.1.260; RXN-5468)
   enzyme: dolichyl-P-Man:Man7GlcNAc2-PP-dolichol alpha-1,6-mannosyltransferase, encoded by Bol018502
13. α-D-Man-a-(1→2)-α-D-Man-(1→2)-α-D-Man-(1→3)-[α-D-Man-(1→2)-α-D-Man-(1→3)-[α-D-Man-(1→6)]-α-D-Man-(1→6)]-β-D-Man-(1→4)-β-D-GlcNAc-(1→4)-α-D-GlcNAc-diphosphodolichol + a dolichyl β-D-mannosyl phosphate => α-D-Man-(1→2)-α-D-Man-(1→2)-α-D-Man-(1→3)-[α-D-Man-(1→2)-α-D-Man-(1→3)-[α-D-Man-(1→2)-α-D-Man-(1→6)]-α-D-Man-(1→6)]-β-D-Man-(1→4)-β-D-GlcNAc-(1→4)-α-D-GlcNAc-diphosphodolichol + a dolichyl phosphate + H+ (EC 2.4.1.261; RXN-5469)
   enzyme: (mannosyl)8-(N-acetylglucosaminyl)2-diphosphodolichol:dolichyl beta-D-mannosyl phosphate mannosyl transferase, encoded by Bol029288, Bol038262, Bol021199
14. a dolichyl phosphate + UDP-α-D-glucose => a dolichyl β-D-glucosyl phosphate + UDP (EC 2.4.1.117; 2.4.1.117-RXN)
   enzyme: UDP-glucose:dolichyl-phosphate glucosyltransferase, encoded by Bol016227, Bol020430
15. a dolichyl β-D-glucosyl phosphate [in] => a dolichyl β-D-glucosyl phosphate [out] (RXN-16593)
   no enzyme is linked to this step in the database
16. α-D-Man-(1→2)-α-D-Man-(1→2)-α-D-Man-(1→3)-[α-D-Man-(1→2)-α-D-Man-(1→3)-[α-D-Man-(1→2)-α-D-Man-(1→6)]-α-D-Man-(1→6)]-β-D-Man-(1→4)-β-D-GlcNAc-(1→4)-α-D-GlcNAc-diphosphodolichol + a dolichyl β-D-glucosyl phosphate => α-D-Glc-(1→3)-α-D-Man-(1→2)-α-D-Man-(1→2)-α-D-Man-(1→3)-[α-D-Man-(1→2)-α-D-Man-(1→3)-[α-D-Man-(1→2)-α-D-Man-(1→6)]-α-D-Man-(1→6)]-β-D-Man-(1→4)-β-D-GlcNAc-(1→4)-α-D-GlcNAc-diphosphodolichol + a dolichyl phosphate + H+ (EC 2.4.1.267; RXN-5470)
   enzyme: (mannosyl)9-(N-acetylglucosaminyl)2-diphosphodolichol glucosyltransferase, encoded by Bol040163
   follows step 13
17. α-D-Glc-(1→3)-α-D-Man-(1→2)-α-D-Man-(1→2)-α-D-Man-(1→3)-[α-D-Man-(1→2)-α-D-Man-(1→3)-[α-D-Man-(1→2)-α-D-Man-(1→6)]-α-D-Man-(1→6)]-β-D-Man-(1→4)-β-D-GlcNAc-(1→4)-α-D-GlcNAc-diphosphodolichol + a dolichyl β-D-glucosyl phosphate => α-D-Glc-(1→3)-α-D-Glc-(1→3)-α-D-Man-(1→2)-α-D-Man-(1→2)-α-D-Man-(1→3)-[α-D-Man-(1→2)-α-D-Man-(1→3)-[α-D-Man-(1→2)-α-D-Man-(1→6)]-α-D-Man-(1→6)]-β-D-Man-(1→4)-β-D-GlcNAc-(1→4)-α-D-GlcNAc-diphosphodolichol + a dolichyl phosphate + H+ (EC 2.4.1.265; RXN-5471)
   no enzyme is linked to this step in the database
18. α-D-Glc-(1→3)-α-D-Glc-(1→3)-α-D-Man-(1→2)-α-D-Man-(1→2)-α-D-Man-(1→3)-[α-D-Man-(1→2)-α-D-Man-(1→3)-[α-D-Man-(1→2)-α-D-Man-(1→6)]-α-D-Man-(1→6)]-β-D-Man-(1→4)-β-D-GlcNAc-(1→4)-α-D-GlcNAc-diphosphodolichol + a dolichyl β-D-glucosyl phosphate => α-D-Glc-(1→2)-α-D-Glc-(1→3)-α-D-Glc-(1→3)-α-D-Man-(1→2)-α-D-Man-(1→2)-α-D-Man-(1→3)-[α-D-Man-(1→2)-α-D-Man-(1→3)-[α-D-Man-(1→2)-α-D-Man-(1→6)]-α-D-Man-(1→6)]-β-D-Man-(1→4)-β-D-GlcNAc-(1→4)-α-D-GlcNAc-diphosphodolichol + a dolichyl phosphate + H+ (EC 2.4.1.256; RXN-5472)
   enzyme: dolichyl-P-Glc:Glc2Man9GlcNAc2-PP-dolichol alpha-1,2-glucosyltransferase, encoded by Bol015274
19. α-D-Glc-(1→2)-α-D-Glc-(1→3)-α-D-Glc-(1→3)-α-D-Man-(1→2)-α-D-Man-(1→2)-α-D-Man-(1→3)-[α-D-Man-(1→2)-α-D-Man-(1→3)-[α-D-Man-(1→2)-α-D-Man-(1→6)]-α-D-Man-(1→6)]-β-D-Man-(1→4)-β-D-GlcNAc-(1→4)-α-D-GlcNAc-diphosphodolichol + a [protein]-L-asparagine => a dolichyl diphosphate + Glc3Man9(GlcNAc)2-[protein] [in] + H+ [in] (EC 2.4.99.18; 2.4.1.119-RXN)
   no enzyme is linked to this step in the database

Genes (14): Bol009817, Bol038238, Bol035208, Bol026883, Bol038481, Bol029636, Bol029288, Bol038262, Bol021199, Bol018502, Bol016227, Bol020430, Bol040163, Bol015274

Identifier: MANNOSYL-CHITO-DOLICHOL-BIOSYNTHESIS
Synonyms: mannosyl-chito-dolichol biosynthesis; eukaryotic N-linked glycosylation initial steps; dolichyl-diphosphooligosaccharide biosynthesis and attachment
Pathway class: Oligosaccharide Biosynthesis; Protein Glycosylation
Linked pathways: Glc3Man9(GlcNAc)2-[protein] -> protein N-glycosylation (yeast) processing in the ER; UDP-α-D-glucose -> UDP-α-D-glucose biosynthesis I; GDP-α-D-mannose -> GDP-mannose biosynthesis; a dolichyl phosphate -> dolichol and dolichyl phosphate biosynthesis
Evidence in the reference record: experimental
References: PMID 11278778, 10336995, 9878760, 16100113, 15615718, 8472892, 3896128

Summary (from the reference record of this pathway):
General Information: Eukaryotes synthesize asparagine-linked glycans using the lipid-linked precursor, dolichyl-diphosphooligosaccharide. Animals, plants, most fungi, Dictyostelium discoideum (slime mold), and Euglena gracilis use this tetradecasaccharide (14-sugar) precursor, although other protists glycosylate the precursor differently [PMID 15665075, 6088086]. The pathway for N-glycosylation is highly conserved. There is sequence similarity between some of the eukaryotic glycosyltransferases and bacterial transferases involved in murein and lipopolysaccharide biosynthesis. In addition, an N-linked protein glycosylation pathway similar to eukaryotes is found in the archaea (reviewed in [PMID 9878760]). The biosynthetic pathway for this lipid-linked precursor begins with the phosphorylation of dolichol, followed by stepwise addition of sugar residues to form the product dolichyl-diphosphooligosaccharide. This pathway is of particular interest in humans, because defects in the glycosyltransferases involved lead to congenital disorders of glycosylation. The genetic analysis of this pathway in a model organism, the budding yeast Saccharomyces cerevisiae, has helped to elucidate the molecular basis of these disorders (reviewed in [PMID 11306275]). Note that in plants, little information is known concerning the biosynthesis of dolichols [PMID 15336563]. Dolichyl phosphate is the essential carrier lipid for glycosyl residues. Each of the glycosyl residues is added by a specific glycosyltransferase, although not all have been defined [PMID 10517826]. Reactions in this pathway without defined or putative enzymes are indicated as hypothetical. The substrate specificity of these enzymes results in a highly ordered assembly of glycosyl residues [PMID 10336995]. Very little information regarding this pathway is available for the species Arabidopsis thaliana.
